Organism: Caenorhabditis elegans

Inferred computationally, by protein orthology, from the curated human pathway; names of forms and residue numbers follow that pathway's proteins.

Steps (the source gives no order):

Reaction 1: an acyl-CoA + glycine => an N-acylglycine + CoA + H(+)
Inputs: Gly [mitochondrial matrix] + PABA-CoA [cytosol]
Outputs: PAH [cytosol] + CoA [mitochondrial matrix] + H+ [mitochondrial matrix]
Catalyst: GLYAT-like proteins [mitochondrial matrix], glycine N-benzoyltransferase activity (EC 2.3.1.71)
Where:
  Gly = glycine zwitterion
  PABA-CoA = 4-aminobenzoyl-CoA(4-)
  PAH = p-aminohippurate
  CoA = coenzyme A(4-)
  GLYAT-like proteins = any of Homologues of GLYAT, Homologues of GLYATL2, Homologues of GLYATL1, GLYATL3 (T10B10.4)
  Homologues of GLYAT = any of GLYAT (T10B10.4), GLYAT (F43H9.4)
  Homologues of GLYATL2 = any of GLYATL2 (T10B10.4), GLYATL2 (F43H9.4)
  Homologues of GLYATL1 = any of GLYATL1 (T10B10.4), GLYATL1 (F43H9.4)
PMID: 8582053, 7802672

Reaction 2: an acyl-CoA + glycine => an N-acylglycine + CoA + H(+)
Inputs: Gly + phenylacetyl-CoA
Outputs: phenylacetyl-Gly + CoA + H+
Location: mitochondrial matrix
Catalyst: GLYAT-like proteins, glycine N-benzoyltransferase activity (EC 2.3.1.71)
Where:
  phenylacetyl-Gly = phenylacetylglycine(1-)
PMID: 7802672, 22475485

Members (sub-pathways included) (2): F43H9.4, T10B10.4

Name of the pathway: Conjugation of carboxylic acids
Reactome R-CEL-159424; GO: xenobiotic metabolic process (GO:0006805)

Parent pathway: Amino Acid conjugation
Child pathways:
- Conjugation of salicylate with glycine
- Conjugation of benzoate with glycine